One subsystem of AGORA2 Alistipes indistinctus YIT 12060, a genome-scale metabolic model of Alistipes indistinctus YIT 12060, version 2.01: 11 reactions and 14 genes.

reaction | equation | compartment | EC | gene rule | PMID
N-Acetylneuraminate lyase | N-acetylneuraminate => N-acetyl-D-mannosamine + Pyruvate | cytosol | 4.1.3.3 | g.27472.CDS.673 or g.27472.CDS.673 | -
N-Acetylglucosamine-6-Phosphate Deacetylase | N-acetyl-D-glucosamine 6-phosphate(2-) + H2O => Acetate + D-Glucosamine 6-phosphate | cytosol | 3.5.1.25 | g.27472.CDS.1863 | -
Glucosamine-6-Phosphate Deaminase | D-Glucosamine 6-phosphate + H2O => D-Fructose 6-phosphate + Ammonium | cytosol | 3.5.99.6 | g.27472.CDS.1466 or g.27472.CDS.987 or g.27472.CDS.1899 | -
Glutamine-Fructose-6-Phosphate Transaminase | D-Fructose 6-phosphate + L-glutamine => D-Glucosamine 6-phosphate + L-glutamate | cytosol | 2.6.1.16 | 742725.3.2147.peg | -
Hexosaminidase | N,N-diacetylchitobiose + H2O <=> 2 N-acetyl-D-glucosamine | cytosol | 3.2.1.52 | g.27472.CDS.2273 or g.27472.CDS.2255 or g.27472.CDS.34 | -
N-Acetyl-D-glucosamine amidohydrolase | N-acetyl-D-glucosamine + H2O => Acetate + D-Glucosamine | cytosol | - | g.27472.CDS.512 | -
UDP-N-Acetylglucosamine Diphosphorylase | N-Acetyl-D-glucosamine 1-phosphate + H+ + UTP => Diphosphate + UDP-N-acetyl-alpha-D-glucosamine(2-) | cytosol | 2.7.7.23 | - | -
UDP-N-Acetylglucosamine 4-Epimerase | UDP-N-acetyl-alpha-D-glucosamine(2-) <=> UDP-N-acetyl-D-galactosamine(2-) | cytosol | 5.1.3.7 | g.27472.CDS.1228 | -
UDP-N-acetylglucosamine acyltransferase | (R)-3-Hydroxytetradecanoyl-[acyl-carrier protein] + UDP-N-acetyl-alpha-D-glucosamine(2-) <=> acyl carrier protein + UDP-3-O-(3-hydroxytetradecanoyl)-N-acetylglucosamine | cytosol | 2.3.1.129 | g.27472.CDS.619 | -
UDP-N-acetylglucosamine 1-carboxyvinyltransferase (EC 2.5.1.7) | Phosphoenolpyruvate + UDP-N-acetyl-alpha-D-glucosamine(2-) <=> phosphate + UDP-N-acetyl-3-O-(1-carboxyvinyl)-D-glucosamine | cytosol | 2.5.1.7 | g.27472.CDS.816 | -
UDPgalactopyranose mutase | UDP-D-galactose(2-) => UDP-D-galacto-1,4-furanose | cytosol | 5.4.99.9 | g.27472.CDS.313 | -

Genes: g.27472.CDS.512, g.27472.CDS.673, g.27472.CDS.1863, g.27472.CDS.2273, g.27472.CDS.2255, g.27472.CDS.34, g.27472.CDS.1466, g.27472.CDS.987, g.27472.CDS.1899, 742725.3.2147.peg, g.27472.CDS.1228, g.27472.CDS.619, g.27472.CDS.816, g.27472.CDS.313

Subsystem: Aminosugar metabolism